1D-myo-inositol hexakisphosphate biosynthesis III (Spirodela polyrrhiza)

Organism: Zea mays Ki11
Source: MaizeGDB_E2P2_Ki11 E2P2 pathway table (computationally predicted pathway/genome database)

Reactions in order:
1. D-glucopyranose 6-phosphate => 1D-myo-inositol 3-monophosphate (EC 5.5.1.4; MYO-INOSITOL-1-PHOSPHATE-SYNTHASE-RXN)
   enzyme: inositol-3-phosphate synthase, encoded by Zm00030ab008760, Zm00030ab027630, Zm00030ab225330, Zm00030ab338360, Zm00030ab340470, Zm00030ab380950, Zm00030ab380960, Zm00030ab403920, Zm00030ab411870
2. myo-inositol + ATP => H+ + 1D-myo-inositol 3-monophosphate + ADP (EC 2.7.1.64; MYO-INOSITOL-1-KINASE-RXN)
   enzyme: inositol 3-kinase, encoded by Zm00030ab056580
3. 1D-myo-inositol 3-monophosphate + ATP => H+ + D-myo-inositol (3,4)-bisphosphate + ADP (RXN-7202)
   no enzyme is linked to this step in the database
   follows step 1
4. D-myo-inositol (3,4)-bisphosphate + ATP => H+ + D-myo-inositol (3,4,6)-trisphosphate + ADP (RXN-7203)
   no enzyme is linked to this step in the database
5. D-myo-inositol (3,4,6)-trisphosphate + ATP => H+ + D-myo-inositol (3,4,5,6)-tetrakisphosphate + ADP (RXN-7204)
   no enzyme is linked to this step in the database
6. D-myo-inositol (3,4,5,6)-tetrakisphosphate + ATP => H+ + D-myo-inositol 1,3,4,5,6-pentakisphosphate + ADP (EC 2.7.1.134; 2.7.1.134-RXN)
   enzyme: inositol-tetrakisphosphate 1-kinase, encoded by Zm00030ab024630, Zm00030ab025470, Zm00030ab055950, Zm00030ab216900, Zm00030ab242810, Zm00030ab320670, Zm00030ab401980, Zm00030ab418360
7. ATP + D-myo-inositol 1,3,4,5,6-pentakisphosphate => ADP + phytate + H+ (EC 2.7.1.158; RXN-7163)
   enzyme: inositol-pentakisphosphate 2-kinase, encoded by Zm00030ab067280, Zm00030ab436820

Genes (20): Zm00030ab008760, Zm00030ab027630, Zm00030ab225330, Zm00030ab338360, Zm00030ab340470, Zm00030ab380950, Zm00030ab380960, Zm00030ab403920, Zm00030ab411870, Zm00030ab056580, Zm00030ab024630, Zm00030ab025470, Zm00030ab055950, Zm00030ab216900, Zm00030ab242810, Zm00030ab320670, Zm00030ab401980, Zm00030ab418360, Zm00030ab067280, Zm00030ab436820

Identifier: PWY-4661
Synonyms: lipid-independent phytic acid biosynthesis; lipid-independent InsP6 biosynthesis; lipid-independent phytate biosynthesis; hexakisphosphate biosynthesis (lipid-independent); phytate biosynthesis
Pathway class: Phytate Biosynthesis
Linked pathways: myo-inositol -> myo-inositol biosynthesis
Evidence in the reference record: computational

Summary (from the reference record of this pathway):
General Information: Phytate (phytic acid) is the most abundant myo-inositol phosphate (hexakisphosphate) in plant cells. Phytate serves as a storage form of myo-inositol, phosphate and mineral nutrients for utilization during seed germination and seedling growth. It is deposited within single-membrane storage organelles referred to as protein bodies and is usually present as mixed complexes with minerals (K+, Mg2+, Ca2+, Fe2+, Zn2+) known as phytin [PMID 11590064, 8744268]. Up to 80% of the total seed phosphorus is stored in phytin [PMID 15700415]. Although phytate is found in large quantities in seeds, it is also present in other plant tissues and organs such as pollen, roots, tuber and turions (for review see [PMID 14568069]). The potential of phytate to form very stable complexes with mineral and proteins confers upon this molecule its notorious antinutritional properties. Humans and monogastric animals lack the hydrolytic phytases in their digestive tract. Therefore, the high concentrations of phytate in food grains and its ability to chelate mineral cations compromise mineral absorption. Undigested phytate in animal waste also contributes to eutrophication and environmental phosphorus pollution [PMID 11590064, 11906835]. Currently, little is known of the biosynthesis of phytate. There appears to be several routes of synthesis: a lipid-dependent route which uses Ins(1,4,5)P3 produced from phosphatidylinositol 4,5-biphosphate hydrolysis by phospholipase C, and a lipid-independent route relying on the phosphorylation of myo-inositol or Ins(3)P. This Pathway in Plants: To date the biosynthesis of phytate following this pathway has only been fully reported in the aquatic monocotyledonous plant Spirodela polyrhiza [PMID 8660287] and differs from that reported in the slime mould Dictyostelium discoideum (which goes via Ins(3,4,5)P3 instead of Ins(3,4,6)P3 in this pathway). The sequence of conversions from Ins(3)P1 to phytate has been evidenced by feeding radiolabeled inositol phosphates to Spirodela polyrhiza. No enzymes are available for this organism. Several enzymes have been characterized in maize where this pathway is likely to occur [PMID 15237968, 12586875, 15918884]. Ins(3)P1 can be obtained from two different routes: the conversion of glucose-6-phosphate or myo-inositol. The first reaction is performed by an Ins(3)P1 synthase (MIPS) [PMID 15237968]. The second reaction is catalyzed by a myo-inositol kinase [PMID 15918884]. The enzymes allowing the conversion of Ins(3)P1 to phytate in this pathway have not been characterized in great detail as yet. However a myo-inositol polyphosphate kinase has been detected in maize which phosphorylates Ins(3,4,5,6)P4. Unfortunately, the exact nature of the kinase activity of this enzyme is not yet know as the reaction product have not been characterized [PMID 12586875].
